One subsystem of AGORA2 Eggerthella sinensis DSM 16107, a genome-scale metabolic model of Eggerthella sinensis DSM 16107, version 2.01: 20 reactions and 6 genes.

1. Hydroxybenzoate octaprenyltransferase, EC 2.5.1.39
   4-hydroxybenzoate + all-trans-Octaprenyl diphosphate -> 3-Octaprenyl-4-hydroxybenzoate + Diphosphate  (cytosol)
   MetaNetX MNXR55621

2. Octaprenyl-hydroxybenzoate decarboxylase, EC 4.1.1.-
   3-Octaprenyl-4-hydroxybenzoate + proton -> 2-Octaprenylphenol + Carbon dioxide  (cytosol)
   MetaNetX MNXR3978

3. 2-Octaprenylphenol hydroxylase (anaerobic)
   2-Octaprenylphenol + 2 ATP + 3 Water + Nicotinamide adenine dinucleotide -> 2-Octaprenyl-6-hydroxyphenol + 2 ADP + 3 proton + Nicotinamide adenine dinucleotide - reduced + 2 hydrogenphosphate  (cytosol)
   MetaNetX MNXR3981

4. 2-octaprenyl-6-hydroxyphenol methylase, EC 2.1.1.222, 2.1.1.64
   2-Octaprenyl-6-hydroxyphenol + S-Adenosyl-L-methionine -> 2-Octaprenyl-6-methoxyphenol + S-Adenosyl-L-homocysteine + proton  (cytosol)
   MetaNetX MNXR3953

5. 2-octaprenyl-6-methoxyphenol hydroxylase (anaerobic), EC 1.14.13.-
   2-Octaprenyl-6-methoxyphenol + 2 ATP + 3 Water + Nicotinamide adenine dinucleotide -> 2-Octaprenyl-6-methoxy-1,4-benzoquinol + 2 ADP + 3 proton + Nicotinamide adenine dinucleotide - reduced + 2 hydrogenphosphate  (cytosol)

6. 2-Octaprenyl-6-methoxy-benzoquinol methylase, EC 2.1.1.201
   2-Octaprenyl-6-methoxy-1,4-benzoquinol + S-Adenosyl-L-methionine -> 2-Octaprenyl-3-methyl-6-methoxy- 1,4-benzoquinol + S-Adenosyl-L-homocysteine + proton  (cytosol)
   MetaNetX MNXR69584

7. 2-Octaprenyl-3-methyl-6-methoxy-1,4-benzoquinol hydroxylase (anaerobic), EC 1.14.13.-
   2-Octaprenyl-3-methyl-6-methoxy- 1,4-benzoquinol + 2 ATP + 3 Water + Nicotinamide adenine dinucleotide -> 2-Octaprenyl-3-methyl-5-hydroxy-6-methoxy-1,4-benzoquinol + 2 ADP + 3 proton + Nicotinamide adenine dinucleotide - reduced + 2 hydrogenphosphate  (cytosol)
   MetaNetX MNXR69587

8. 3-Dimethylubiquinonol 3-methyltransferase, EC 2.1.1.64
   2-Octaprenyl-3-methyl-5-hydroxy-6-methoxy-1,4-benzoquinol + S-Adenosyl-L-methionine -> S-Adenosyl-L-homocysteine + proton + Ubiquinol-8  (cytosol)
   MetaNetX MNXR1632

9. S-adenosylmethione:2-demthylmenaquinone methyltransferase (menaquinone 7), reversed, EC 2.1.1.163
   S-Adenosyl-L-homocysteine + proton + Menaquinone 7 -> 2-Demethylmenaquinone 7 + S-Adenosyl-L-methionine  (cytosol)
   MetaNetX MNXR81103

10. 1,4-dihydroxy-2-naphthoate polyprenyltransferase, EC 2.5.1.74
   2-Demethylmenaquinone 7 + Carbon dioxide + Nicotinamide adenine dinucleotide - reduced + Diphosphate -> 1,4-Dihydroxy-2-naphthoate + all-trans-Heptaprenyl diphosphate + Nicotinamide adenine dinucleotide  (cytosol)
   MetaNetX MNXR79883

11. 1,4-dihydroxy-2-naphthoate octaprenyltransferase, EC 2.5.1.74
   1,4-Dihydroxy-2-naphthoate + proton + all-trans-Octaprenyl diphosphate -> 2-Demethylmenaquinol 8 + Carbon dioxide + Diphosphate  (cytosol)
   MetaNetX MNXR55224

12. S-adenosylmethione:2-demthylmenaquinole methyltransferase (menaquinone 8), EC 2.1.1.163
   2-Demethylmenaquinol 8 + S-Adenosyl-L-methionine -> S-Adenosyl-L-homocysteine + proton + Menaquinol 8  (cytosol)
   MetaNetX MNXR710

13. 2-heptaprenyl-1,4-naphthoquinone methyltransferase (EC 2.1.1.163), EC 2.1.1.-
   S-Adenosyl-L-methionine + Demethylphylloquinone <-> S-Adenosyl-L-homocysteine + proton + phylloquinone  (cytosol)
   Genes: C1876_RS03025
   MetaNetX MNXR74897

14. S-adenosylmethione:2-demthylmenaquinone methyltransferase (menaquinone 8)
   2-Demethylmenaquinone 8 + S-Adenosyl-L-methionine -> S-Adenosyl-L-homocysteine + proton + Menaquinone 8  (cytosol)
   Genes: C1876_RS03025

15. isochorismate synthase, EC 5.4.99.6
   chorismate <-> Isochorismate  (cytosol)
   Genes: C1876_RS12915 or C1876_RS12915
   MetaNetX MNXR3070

16. 2-succinyl-5-enolpyruvyl-6-hydroxy-3-cyclohexene-1-carboxylic-acid synthase, EC 2.2.1.9
   2-Oxoglutarate + proton + Isochorismate -> 2-Succinyl-5-enolpyruvyl-6-hydroxy-3-cyclohexene-1-carboxylate + Carbon dioxide  (cytosol)
   Genes: menD
   MetaNetX MNXR57284

17. 2-succinyl-6-hydroxy-2,4-cyclohexadiene-1-carboxylate synthase, EC 4.2.99.20
   2-Succinyl-5-enolpyruvyl-6-hydroxy-3-cyclohexene-1-carboxylate -> 2-Succinyl-6-hydroxy-2,4-cyclohexadiene-1-carboxylate + Pyruvate  (cytosol)
   Genes: C1876_RS12905
   MetaNetX MNXR57288

18. o-succinylbenzoate-CoA ligase, EC 6.2.1.26
   ATP + Coenzyme A + o-Succinylbenzoate -> AMP + Diphosphate + O-Succinylbenzoyl-CoA  (cytosol)
   Genes: menC
   MetaNetX MNXR4944

19. 1,4-dihydroxy-2-naphthoyl-CoA synthase
   proton + O-Succinylbenzoyl-CoA -> 1,4-Dihydroxy-2-naphthoyl-CoA + Water  (cytosol)
   Genes: menB

20. naphthoate synthase, EC 4.1.3.36
   O-Succinylbenzoyl-CoA -> Coenzyme A + 1,4-Dihydroxy-2-naphthoate  (cytosol)
   Genes: menB
   MetaNetX MNXR3857

Genes: C1876_RS03025, menB, C1876_RS12915, menD, C1876_RS12905, menC

Subsystem: Ubiquinone and other terpenoid-quinone biosynthesis